Glycogen biosynthesis in Rubellimicrobium rubrum

Class: Glycan biosynthesis. Proteins placed by automatic annotation (unreviewed entries).

Member: glucose-1-phosphate adenylyltransferase (EC 2.7.7.27). Genes: glgC (FHG66_06885, A0A5C4N0C5)
  alpha-D-glucose 1-phosphate + ATP + H(+) = ADP-alpha-D-glucose + diphosphate [RHEA:12120]
Member: starch synthase (EC 2.4.1.21). Genes: glgA (FHG66_06880, A0A5C4MWZ6)
  [(1->4)-alpha-D-glucosyl](n) + ADP-alpha-D-glucose = [(1->4)-alpha-D-glucosyl](n+1) + ADP + H(+) [RHEA:18189]
Other members. Genes: glgB (FHG66_06890, A0A5C4N175)
